2480810.8 (emmamglass/ProbioticsAndWomensHealth): Glucosinolate biosynthesis
Organism: Pseudoxanthomonas winnipegensis
7 reactions and 2 genes.
The model file names no subsystems; reactions are grouped by the subsystem or pathway that their identifiers have in BiGG, VMH, KEGG or MetaCyc, so a group may be only a fragment of its pathway.
Identifiers like psd:DSC_09235 are KEGG genes, often of other species, which seem to stand in for this genome's matching genes.

1. L-methionine:2-oxo-acid aminotransferase, EC 2.6.1.-, 2.6.1.88
   2-Oxo acid + L-Methionine ⇌ 4-methylthio 2-oxobutyrate + L-Amino acid  (cytosol)
   Genes: psd:DSC_09235

2. 2-(2'-methylthio)ethylmalate hydroxymutase, EC 5.4.4.-
   2-(2'-Methylthio)ethylmalate ⇌ 3-(2'-Methylthio)ethylmalate  (cytosol)
   Genes: psd:DSC_13715

3. 2-(3'-methylthio)heptylmalate hydroxymutase, EC 5.4.4.-
   2-(7'-Methylthio)heptylmalate ⇌ 3-(7'-Methylthio)heptylmalate  (cytosol)
   Genes: psd:DSC_13715

4. 2-(3'-methylthio)butylmalate hydroxymutase, EC 5.4.4.-
   2-(4'-Methylthio)butylmalate ⇌ 3-(4'-Methylthio)butylmalate  (cytosol)
   Genes: psd:DSC_13715

5. 2-(3'-methylthio)pentylmalate hydroxymutase, EC 5.4.4.-
   2-(5'-Methylthio)pentylmalate ⇌ 3-(5'-Methylthio)pentylmalate  (cytosol)
   Genes: psd:DSC_13715

6. 2-(3'-methylthio)hexylmalate hydroxymutase, EC 5.4.4.-
   2-(6'-Methylthio)hexylmalate ⇌ 3-(6'-Methylthio)hexylmalate  (cytosol)
   Genes: psd:DSC_13715

7. 2-(3'-methylthio)propylmalate hydroxymutase, EC 5.4.4.-
   2-(3'-Methylthio)propylmalate ⇌ 3-(3'-Methylthio)propylmalate  (cytosol)
   Genes: psd:DSC_13715

Genes: psd:DSC_09235, psd:DSC_13715